GDP-L-fucose biosynthesis via de novo pathway in Thioploca ingrica

Class: Nucleotide-sugar biosynthesis. Proteins placed by automatic annotation (unreviewed entries).

Sub-pathway: GDP-L-fucose from GDP-alpha-D-mannose
Step 2 of 2: GDP-L-fucose synthase (EC 1.1.1.271). Genes: fcl (THII_0286, A0A090AAN9)
  GDP-beta-L-fucose + NADP(+) = GDP-4-dehydro-alpha-D-rhamnose + NADPH + H(+) [RHEA:18885]
